# Cell cycle organisation > cytokinesis > phragmoplast disassembly > NACK-PQR signalling pathway > MAPKK-kinase (NPK/ANP)

Organism: Utricularia gibba
Source: MapMan bin assignment (PLAZA 5.0)

Genes assigned to this bin (2):
- unitig_749.g14070
- unitig_26.g8950

Identifier: 13.4.4.1.2
Parent bin: Cell cycle organisation > cytokinesis > phragmoplast disassembly > NACK-PQR signalling pathway
